Organism: Salipiger aestuarii. Proteins placed by automatic annotation (unreviewed entries).

Sub-pathway: isopentenyl diphosphate from 1-deoxy-D-xylulose 5-phosphate
Step 1 of 6: 1-deoxy-D-xylulose-5-phosphate reductoisomerase (EC 1.1.1.267). Genes: dxr (ATI53_105520, A0A327XWN3)
  2-C-methyl-D-erythritol 4-phosphate + NADP(+) = 1-deoxy-D-xylulose 5-phosphate + NADPH + H(+) [RHEA:13717]
Step 3 of 6: 4-(cytidine 5'-diphospho)-2-C-methyl-D-erythritol kinase (EC 2.7.1.148). Genes: ispE (ATI53_102332, A0A327YA83)
  4-CDP-2-C-methyl-D-erythritol + ATP = 4-CDP-2-C-methyl-D-erythritol 2-phosphate + ADP + H(+) [RHEA:18437]
Step 4 of 6: 2-C-methyl-D-erythritol 2,4-cyclodiphosphate synthase (EC 4.6.1.12); 2-C-methyl-D-erythritol 4-phosphate cytidylyltransferase (EC 2.7.7.60). Genes: ispDF (ATI53_104622, A0A327XTH7)
  4-CDP-2-C-methyl-D-erythritol 2-phosphate = 2-C-methyl-D-erythritol 2,4-cyclic diphosphate + CMP [RHEA:23864]
  2-C-methyl-D-erythritol 4-phosphate + CTP + H(+) = 4-CDP-2-C-methyl-D-erythritol + diphosphate [RHEA:13429]
Step 5 of 6: (E)-4-hydroxy-3-methylbut-2-enyl-diphosphate synthase (flavodoxin) (EC 1.17.7.3). Genes: ispG (ATI53_1006125, A0A327YJ78)
  (2E)-4-hydroxy-3-methylbut-2-enyl diphosphate + oxidized [flavodoxin] + H2O + 2 H(+) = 2-C-methyl-D-erythritol 2,4-cyclic diphosphate + reduced [flavodoxin] [RHEA:43604]
Step 6 of 6: 4-hydroxy-3-methylbut-2-enyl diphosphate reductase (EC 1.17.7.4). Genes: ispH (ATI53_102433, A0A327Y4C3)
  dimethylallyl diphosphate + 2 oxidized [2Fe-2S]-[ferredoxin] + H2O = (2E)-4-hydroxy-3-methylbut-2-enyl diphosphate + 2 reduced [2Fe-2S]-[ferredoxin] + 2 H(+) [RHEA:24825]
  isopentenyl diphosphate + 2 oxidized [2Fe-2S]-[ferredoxin] + H2O = (2E)-4-hydroxy-3-methylbut-2-enyl diphosphate + 2 reduced [2Fe-2S]-[ferredoxin] + 2 H(+) [RHEA:24488]

Pathway: isopentenyl diphosphate biosynthesis via DXP pathway (isoprenoid biosynthesis) in Salipiger aestuarii.
